A KEGG organism pathway
Organism: Cervus canadensis (wapiti) (Eukaryotes > Animals > Mammals > Artiodactyla)
Projected from a reference pathway through KEGG orthologs, so not all of it need apply to this organism.

Interactions and regulation (reference wiring, genes placed by orthology):
* EGF activates EGFR and the complex of EGFR + ERBB3.
* EGFR activates JAK1/JAK2, SRC, GAB1, PLCG1/PLCG2 and SHC1/SHC3/SHC4.
* SRC activates STAT3 by phosphorylation.
* JAK1/JAK2 activates STAT3 by phosphorylation.
* STAT3 binds STAT3.
* GAB1 activates PIK3CA group (PIK3CA, PIK3CD, PIK3R3, PIK3R2, PIK3R1, 122445271 [PIK3CA_B_D]).
* PIK3CA group activates Phosphatidylinositol-3,4,5-trisphosphate.
* Phosphatidylinositol-3,4,5-trisphosphate activates AKT2/AKT3/AKT1.
* AKT2/AKT3/AKT1 activates MTOR by phosphorylation.
* AKT2/AKT3/AKT1 inhibits BAD, GSK3B and FOXO3 by phosphorylation.
* FOXO3 induces expression of BCL2L11.
* MTOR activates RPS6KB2/RPS6KB1 by phosphorylation.
* MTOR inhibits EIF4EBP1 by phosphorylation.
* RPS6KB2/RPS6KB1 activates RPS6 group (RPS6, 122421346 [RP-S6e], 122423142 [RP-S6e], 122425446 [RP-S6e], 122425560 [RP-S6e], 122425744 [RP-S6e], 122433037 [RP-S6e], 122434130 [RP-S6e], 122439570 [RP-S6e], 122439586 [RP-S6e], 122440004 [RP-S6e], 122444818 [RP-S6e], 122447131 [RP-S6e], 122453193 [RP-S6e], 122454463 [RP-S6e]).
* EIF4EBP1 inhibits EIF4E/EIF4E2/EIF4E1B.
* SHC1/SHC3/SHC4 activates GRB2.
* GRB2 activates SOS1/SOS2.
* SOS1/SOS2 activates HRAS group (HRAS, KRAS, NRAS, 122446047 [KRAS]).
* HRAS group activates BRAF/RAF1/ARAF.
* BRAF/RAF1/ARAF activates MAP2K1 group (MAP2K1, 122440231 [MAP2K2], 122440910 [MAP2K2], 122446062 [MAP2K2]) by phosphorylation.
* MAP2K1 group activates MAPK3/MAPK1/122447261 [ERK] by phosphorylation.
* MAPK3/MAPK1/122447261 [ERK] inhibits BCL2L11 by phosphorylation.
* BCL2L11 activates BAX.
* BCL2L11 inhibits BCL2L1/122441342 [BCL2L1]/122449331 [BCL2L1] and BCL2.
* BCL2L1/122441342 [BCL2L1]/122449331 [BCL2L1] inhibits BAX.
* BCL2 inhibits BAX.
* PLCG1/PLCG2 activates Diacylglycerol.
* Diacylglycerol activates PRKCA/PRKCB/PRKCG.
* PRKCA/PRKCB/PRKCG indirectly activates BRAF/RAF1/ARAF.
* EGFR activates JAK1/JAK2, SRC, GAB1, PLCG1/PLCG2 and SHC1/SHC3/SHC4.
* The complex of EGFR + ERBB3 activates JAK1/JAK2, SRC, GAB1, PLCG1/PLCG2 and SHC1/SHC3/SHC4.
* TGFA activates EGFR and the complex of EGFR + ERBB3.
* Gefitinib (JP19/USAN/INN) inhibits EGFR (this link is lost in the disease state).
* Erlotinib (INN) inhibits EGFR (this link is lost in the disease state).
* NRG1/NRG2 activates the complex of EGFR + ERBB3 and ERBB3.
* ERBB3 activates JAK1/JAK2, SRC, GAB1, PLCG1/PLCG2 and SHC1/SHC3/SHC4.
* PTEN inhibits Phosphatidylinositol-3,4,5-trisphosphate (this link is lost in the disease state).
* HGF activates the complex of MET + ERBB3 and MET.
* MET activates ERBB3 by phosphorylation.
* MET activates JAK1/JAK2, SRC, GAB1, PLCG1/PLCG2 and SHC1/SHC3/SHC4.
* The complex of MET + ERBB3 activates JAK1/JAK2, SRC, GAB1, PLCG1/PLCG2 and SHC1/SHC3/SHC4.
* IGF1 activates IGF1R.
* IGF1R activates JAK1/JAK2, SRC, GAB1, PLCG1/PLCG2 and SHC1/SHC3/SHC4.
* VEGFA activates KDR.
* KDR activates JAK1/JAK2, SRC, GAB1, PLCG1/PLCG2 and SHC1/SHC3/SHC4.
* PDGFA/PDGFD/PDGFC activates PDGFRA/PDGFRB.
* PDGFRA/PDGFRB activates JAK1/JAK2, SRC, GAB1, PLCG1/PLCG2 and SHC1/SHC3/SHC4.
* NF1 inhibits HRAS group (this link is lost in the disease state).
* FGF2 activates FGFR2/FGFR3/122442295 [FGFR3].
* FGFR2/FGFR3/122442295 [FGFR3] activates JAK1/JAK2, SRC, GAB1, PLCG1/PLCG2 and SHC1/SHC3/SHC4.
* GAS6 activates AXL.
* AXL activates JAK1/JAK2, SRC, GAB1, PLCG1/PLCG2 and SHC1/SHC3/SHC4.
* IL6 activates IL6R.
* IL6R activates JAK1/JAK2, SRC, GAB1, PLCG1/PLCG2 and SHC1/SHC3/SHC4.

Genes:
* PIK3CA (122444906): phosphatidylinositol 4,5-bisphosphate 3-kinase catalytic subunit alpha isoform [K00922; EC 2.7.1.153]
* 122445271: phosphatidylinositol 4 [K00922; EC 2.7.1.153]
* PIK3CD (122451688): phosphatidylinositol 4,5-bisphosphate 3-kinase catalytic subunit delta isoform isoform X1 [K00922; EC 2.7.1.153]
* PTEN (122446193): phosphatidylinositol 3,4,5-trisphosphate 3-phosphatase and dual-specificity protein phosphatase PTEN isoform X1 [K01110; EC 3.1.3.16, 3.1.3.48, 3.1.3.67]
* PLCG1 (122448704): 1-phosphatidylinositol 4,5-bisphosphate phosphodiesterase gamma-1 [K01116; EC 3.1.4.11]
* BAD (122430652): bcl2-associated agonist of cell death [K02158]
* BAX (122421035): apoptosis regulator BAX isoform X1 [K02159]
* BCL2 (122425862): apoptosis regulator Bcl-2 isoform X1 [K02161]
* PIK3R3 (122437038): phosphatidylinositol 3-kinase regulatory subunit gamma isoform X1 [K02649]
* PIK3R2 (122440740): LOW QUALITY PROTEIN: phosphatidylinositol 3-kinase regulatory subunit beta [K02649]
* PIK3R1 (122454626): phosphatidylinositol 3-kinase regulatory subunit alpha isoform X1 [K02649]
* PRKCA (122424748): protein kinase C alpha type isoform X1 [K02677; EC 2.7.11.13]
* HRAS (122430591): GTPase HRas isoform X1 [K02833]
* 122421346: 40S ribosomal protein S6-like [K02991]
* 122423142: 40S ribosomal protein S6-like [K02991]
* 122425446: 40S ribosomal protein S6-like [K02991]
* 122425560: 40S ribosomal protein S6-like [K02991]
* 122425744: 40S ribosomal protein S6 [K02991]
* 122433037: 40S ribosomal protein S6-like [K02991]
* 122434130: 40S ribosomal protein S6-like [K02991]
* 122439570: 40S ribosomal protein S6-like [K02991]
* 122439586: 40S ribosomal protein S6-like isoform X1 [K02991]
* 122440004: 40S ribosomal protein S6 [K02991]
* 122444818: 40S ribosomal protein S6 [K02991]
* 122447131: 40S ribosomal protein S6 [K02991]
* RPS6 (122452832): 40S ribosomal protein S6 [K02991]
* 122453193: 40S ribosomal protein S6-like [K02991]
* 122454463: 40S ribosomal protein S6-like [K02991]
* GSK3B (122445589): glycogen synthase kinase-3 beta isoform X1 [K03083; EC 2.7.11.26]
* SOS1 (122441591): son of sevenless homolog 1 isoform X1 [K03099]
* SOS2 (122443464): son of sevenless homolog 2 isoform X1 [K03099]
* EIF4E (122422342): eukaryotic translation initiation factor 4E isoform X1 [K03259]
* EIF4E2 (122426266): eukaryotic translation initiation factor 4E type 2 isoform X1 [K03259]
* EIF4E1B (122439269): eukaryotic translation initiation factor 4E type 1B [K03259]
* EGF (122422171): LOW QUALITY PROTEIN: pro-epidermal growth factor [K04357]
* PDGFA (122433132): platelet-derived growth factor subunit A isoform X1 [K04359]
* EGFR (122424243): epidermal growth factor receptor [K04361; EC 2.7.10.1]
* PDGFRA (122427991): platelet-derived growth factor receptor alpha isoform X1 [K04363; EC 2.7.10.1]
* GRB2 (122436698): growth factor receptor-bound protein 2 [K04364]
* BRAF (122438725): serine/threonine-protein kinase B-raf isoform X1 [K04365; EC 2.7.11.1]
* RAF1 (122425059): RAF proto-oncogene serine/threonine-protein kinase isoform X1 [K04366; EC 2.7.11.1]
* MAP2K1 (122443062): dual specificity mitogen-activated protein kinase kinase 1 isoform X1 [K04368; EC 2.7.12.2]
* 122440231: dual specificity mitogen-activated protein kinase kinase 2-like [K04369; EC 2.7.12.2]
* 122440910: dual specificity mitogen-activated protein kinase kinase 2-like [K04369; EC 2.7.12.2]
* 122446062: LOW QUALITY PROTEIN: dual specificity mitogen-activated protein kinase kinase 2-like [K04369; EC 2.7.12.2]
* MAPK3 (122433033): mitogen-activated protein kinase 3 [K04371; EC 2.7.11.24]
* 122447261: mitogen-activated protein kinase 1-like [K04371; EC 2.7.11.24]
* MAPK1 (122455309): mitogen-activated protein kinase 1 [K04371; EC 2.7.11.24]
* JAK2 (122452858): tyrosine-protein kinase JAK2 isoform X1 [K04447; EC 2.7.10.2]
* AKT2 (122420500): RAC-beta serine/threonine-protein kinase [K04456; EC 2.7.11.1]
* AKT3 (122452448): RAC-gamma serine/threonine-protein kinase isoform X1 [K04456; EC 2.7.11.1]
* AKT1 (122455107): RAC-alpha serine/threonine-protein kinase [K04456; EC 2.7.11.1]
* 122441342: bcl-2-like protein 1 [K04570]
* BCL2L1 (122448845): bcl-2-like protein 1 [K04570]
* 122449331: bcl-2-like protein 1 [K04570]
* RPS6KB2 (122430962): ribosomal protein S6 kinase beta-2 isoform X1 [K04688; EC 2.7.11.1]
* RPS6KB1 (122450141): ribosomal protein S6 kinase beta-1 isoform X1 [K04688; EC 2.7.11.1]
* STAT3 (122441604): signal transducer and activator of transcription 3 isoform X1 [K04692]
* IL6R (122432986): interleukin-6 receptor subunit alpha [K05055]
* ERBB3 (122427060): receptor tyrosine-protein kinase ErbB-3 [K05084; EC 2.7.10.1]
* IGF1R (122454848): insulin-like growth factor 1 receptor isoform X1 [K05087; EC 2.7.10.1]
* PDGFRB (122439706): platelet-derived growth factor receptor beta isoform X1 [K05089; EC 2.7.10.1]
* FGFR2 (122445860): fibroblast growth factor receptor 2 isoform X1 [K05093; EC 2.7.10.1]
* FGFR3 (122428025): fibroblast growth factor receptor 3 isoform X1 [K05094; EC 2.7.10.1]
* 122442295: LOW QUALITY PROTEIN: fibroblast growth factor receptor 3-like [K05094; EC 2.7.10.1]
* KDR (122428068): vascular endothelial growth factor receptor 2 isoform X1 [K05098; EC 2.7.10.1]
* MET (122438342): hepatocyte growth factor receptor isoform X1 [K05099; EC 2.7.10.1]
* AXL (122420794): tyrosine-protein kinase receptor UFO isoform X1 [K05115; EC 2.7.10.1]
* IL6 (122438196): interleukin-6 [K05405]
* VEGFA (122429439): vascular endothelial growth factor A isoform X1 [K05448]
* PDGFD (122449654): platelet-derived growth factor D isoform X1 [K05450]
* PDGFC (122453611): platelet-derived growth factor C isoform X1 [K05450]
* NRG1 (122432432): pro-neuregulin-1, membrane-bound isoform isoform X1 [K05455]
* NRG2 (122439835): pro-neuregulin-2, membrane-bound isoform isoform X1 [K05456]
* IGF1 (122423293): insulin-like growth factor I isoform X1 [K05459]
* HGF (122438250): hepatocyte growth factor isoform X1 [K05460]
* GAS6 (122447191): growth arrest-specific 6 [K05464]
* SRC (122448145): proto-oncogene tyrosine-protein kinase Src [K05704; EC 2.7.10.2]
* PLCG2 (122420118): 1-phosphatidylinositol 4,5-bisphosphate phosphodiesterase gamma-2 isoform X1 [K05859; EC 3.1.4.11]
* SHC1 (122432839): SHC-transforming protein 1 isoform X1 [K06279]
* MTOR (122452383): serine/threonine-protein kinase mTOR [K07203; EC 2.7.11.1]
* EIF4EBP1 (122432485): eukaryotic translation initiation factor 4E-binding protein 1 [K07205]
* KRAS (122423876): GTPase KRas isoform X1 [K07827]
* 122446047: GTPase KRas [K07827]
* NRAS (122435924): GTPase NRas [K07828]
* NF1 (122448723): neurofibromin isoform X1 [K08052]
* TGFA (122441530): protransforming growth factor alpha isoform X1 [K08774]
* ARAF (122434589): serine/threonine-protein kinase A-Raf isoform X1 [K08845; EC 2.7.11.1]
* FOXO3 (122422901): forkhead box protein O3 isoform X1 [K09408]
* GAB1 (122452084): GRB2-associated-binding protein 1 isoform X1 [K09593]
* JAK1 (122436869): tyrosine-protein kinase JAK1 [K11217; EC 2.7.10.2]
* BCL2L11 (122441336): bcl-2-like protein 11 isoform X1 [K16341]
* SHC3 (122431762): SHC-transforming protein 3 isoform X1 [K17448]
* SHC4 (122443633): SHC-transforming protein 4 [K17449]
* FGF2 (122453183): fibroblast growth factor 2 [K18497]
* PRKCB (122433081): protein kinase C beta type isoform X1 [K19662; EC 2.7.11.13]
* PRKCG (122420171): protein kinase C gamma type [K19663; EC 2.7.11.13]

Name of this pathway: EGFR tyrosine kinase inhibitor resistance - Cervus canadensis (wapiti)
KEGG pathway ccad01521
Class: Human Diseases > Drug resistance: antineoplastic
